# Carbapenem biosynthesis - Providencia rettgeri
KEGG pathway prg00332
Organism: Providencia rettgeri (Prokaryotes > Bacteria > Enterobacteria > Providencia)
Projected from a reference pathway through KEGG orthologs, so not all of it need apply to this organism.
Class: Metabolism > Biosynthesis of other secondary metabolites

## Carbapenem-3-carboxylate biosynthesis, pyrroline-5-carboxylate + malonyl-CoA => carbapenem-3-carboxylate (module M00675, complete in this genome)
1. (S)-1-Pyrroline-5-carboxylate + Malonyl-CoA => (2S,5S)-trans-Carboxymethylproline. Malonyl-CoA + (S)-1-Pyrroline-5-carboxylate + H2O <=> CoA + (2S,5S)-trans-Carboxymethylproline + CO2 (R10485, EC 2.3.1.226). Catalysed by carboxymethylproline synthase: echA8 (RB151_027390).
2. (2S,5S)-trans-Carboxymethylproline => (3S,5S)-Carbapenam-3-carboxylic acid. ATP + (2S,5S)-trans-Carboxymethylproline <=> AMP + Diphosphate + (3S,5S)-Carbapenam-3-carboxylic acid (R10556, EC 6.3.3.6). Catalysed by carbapenam-3-carboxylate synthase: carA_2 (RB151_027380).
3. (3S,5S)-Carbapenam-3-carboxylic acid => (5R)-Carbapen-2-em-3-carboxylate. (3S,5S)-Carbapenam-3-carboxylic acid + 2-Oxoglutarate + Oxygen <=> (5R)-Carbapen-2-em-3-carboxylate + Succinate + CO2 + H2O (R10415, EC 1.14.20.3). Catalysed by (5R)-carbapenem-3-carboxylate synthase: carC (RB151_027400).

## Further reactions
- L-Glutamate => L-Glutamyl 5-phosphate. ATP + L-Glutamate <=> ADP + L-Glutamyl 5-phosphate (R00239, EC 2.7.2.11). Catalysed by glutamate 5-kinase: proB (RB151_009900).
- L-Glutamyl 5-phosphate => L-Glutamate 5-semialdehyde. L-Glutamate 5-semialdehyde + Orthophosphate + NADP+ <=> L-Glutamyl 5-phosphate + NADPH + H+ (R03313, EC 1.2.1.41). Catalysed by glutamate-5-semialdehyde dehydrogenase: proA (RB151_009910).
- L-Proline => (S)-1-Pyrroline-5-carboxylate. L-Proline + FAD <=> (S)-1-Pyrroline-5-carboxylate + FADH2 (R10507, EC 1.5.-.-). Catalysed by carbapenem biosynthesis protein, putative proline dehydrogenase: putA_2 (RB151_027410); carbapenem biosynthesis protein CpmE: ascD_3 (RB151_027420).

## Modules complete in this genome
- Carbapenem-3-carboxylate biosynthesis, pyrroline-5-carboxylate + malonyl-CoA => carbapenem-3-carboxylate (M00675)
